Atrazine degradation - Nocardia yunnanensis
KEGG pathway nyu00791
Organism: Nocardia yunnanensis (Prokaryotes > Bacteria > Actinomycetota > Nocardia)
The steps and any description are KEGG's general ones. This genome's genes are matched to them by orthology.
Class: Metabolism > Xenobiotics biodegradation and metabolism

## Reactions
- Urea => CO2. Urea + H2O <=> CO2 + 2 Ammonia (R00131, EC 3.5.1.5). Catalysed by urease subunit alpha: D7D52_08320; urease subunit beta: D7D52_08315; urease subunit gamma: D7D52_08310.
- Urea => Urea-1-carboxylate. ATP + Urea + HCO3- <=> ADP + Orthophosphate + Urea-1-carboxylate (R00774, EC 6.3.4.6). Catalysed by urea/guanidine carboxylase: D7D52_03325.
- Urea-1-carboxylate => CO2. Urea-1-carboxylate + H2O <=> 2 CO2 + 2 Ammonia (R00005, EC 3.5.1.54). Catalysed by allophanate hydrolase: atzF (D7D52_03330), D7D52_26005.
- Urea => HCO3-. Urea + 2 H2O <=> HCO3- + 2 Ammonia (R13420, EC 3.5.1.5). Catalysed by urease subunit alpha: D7D52_08320; urease subunit beta: D7D52_08315; urease subunit gamma: D7D52_08310.
- ATP + Guanidine + HCO3- <=> ADP + Orthophosphate + Carboxyguanidine (R13626, EC 6.3.4.26). Catalysed by urea/guanidine carboxylase: D7D52_03325.
- Carboxyguanidine + H2O <=> Urea-1-carboxylate + Ammonia (R13628, EC 3.5.1.140). Catalysed by carboxyguanidine deiminase: D7D52_03315; carboxyguanidine deiminase: D7D52_03320.
